MapMan bin: RNA biosynthesis > RNA polymerase III-dependent transcription > TFIIIc transcription factor complex > component *(TFC4/Tau131)
Species: Solanum tuberosum
Database: MapMan bin assignment (Mercator4 v7, UniTato)
Identifier: 14.4.4.4
Parent bin: RNA biosynthesis > RNA polymerase III-dependent transcription > TFIIIc transcription factor complex

Genes assigned to this bin (1):
- Soltu.DM.06G021390
